XMP biosynthesis via de novo pathway in Agromyces kandeliae

Class: Purine metabolism. Proteins placed by automatic annotation (unreviewed entries).

Sub-pathway: XMP from IMP
Step 1 of 1: IMP dehydrogenase (EC 1.1.1.205). Genes: guaB (GJR97_11015, A0A6L5R2F7)
  IMP + NAD(+) + H2O = XMP + NADH + H(+) [RHEA:11708]
